# Ribosome - Streptomyces nojiriensis
KEGG pathway snf03010
Organism: Streptomyces nojiriensis (Prokaryotes > Bacteria > Actinomycetota > Streptomyces)
Genes are placed on KEGG's reference pathway by orthology. The organism may not use every step.
Only part of this genome's gene assignments is listed here.
Class: Genetic Information Processing > Translation

[Genes]
rplA (JYK04_05077): large subunit ribosomal protein L1 [K02863]
rplJ (JYK04_05080): large subunit ribosomal protein L10 [K02864]
rplK (JYK04_05076): large subunit ribosomal protein L11 [K02867]
rplN (JYK04_05109): large subunit ribosomal protein L14 [K02874]
rplO (JYK04_05118): large subunit ribosomal protein L15 [K02876]
rplP (JYK04_05106): large subunit ribosomal protein L16 [K02878]
rplQ (JYK04_05127): large subunit ribosomal protein L17 [K02879]
rplR (JYK04_05115): large subunit ribosomal protein L18 [K02881]
rplT (JYK04_02258): large subunit ribosomal protein L20 [K02887]
rplU (JYK04_03230): large subunit ribosomal protein L21 [K02888]
rplV (JYK04_05104): large subunit ribosomal protein L22 [K02890]
rplW (JYK04_05101): large subunit ribosomal protein L23 [K02892]
rplX (JYK04_05110): large subunit ribosomal protein L24 [K02895]
rplY (JYK04_03696): large subunit ribosomal protein L25 [K02897]
rpmA (JYK04_03229): large subunit ribosomal protein L27 [K02899]
rpmB (JYK04_05968): large subunit ribosomal protein L28 [K02902]
rpmC (JYK04_05107): large subunit ribosomal protein L29 [K02904]
rplC (JYK04_05099): large subunit ribosomal protein L3 [K02906]
rpmD (JYK04_05117): large subunit ribosomal protein L30 [K02907]
rpmE (JYK04_05740): large subunit ribosomal protein L31 [K02909]
rpmE2 (JYK04_07887): large subunit ribosomal protein L31 [K02909]
rpmF (JYK04_05975): large subunit ribosomal protein L32 [K02911]
rpmG2_1 (JYK04_05063): large subunit ribosomal protein L33 [K02913]
rpmG2_2 (JYK04_07888): large subunit ribosomal protein L33 [K02913]
rpmH (JYK04_04393): large subunit ribosomal protein L34 [K02914]
rpmI (JYK04_02259): large subunit ribosomal protein L35 [K02916]
rpmJ (JYK04_05123): large subunit ribosomal protein L36 [K02919]
rplD (JYK04_05100): large subunit ribosomal protein L4 [K02926]
rplE (JYK04_05111): large subunit ribosomal protein L5 [K02931]
rplF (JYK04_05114): large subunit ribosomal protein L6 [K02933]
rplL (JYK04_05081): large subunit ribosomal protein L7/L12 [K02935]
rplI (JYK04_04366): large subunit ribosomal protein L9 [K02939]
rpsA_2 (JYK04_02627): small subunit ribosomal protein S1 [K02945]
rpsK (JYK04_05125): small subunit ribosomal protein S11 [K02948]
rpsL (JYK04_05085): small subunit ribosomal protein S12 [K02950]
rpsM_2 (JYK04_05124): small subunit ribosomal protein S13 [K02952]
rpsZ (JYK04_05112): small subunit ribosomal protein S14 [K02954]
rpsO (JYK04_06132): small subunit ribosomal protein S15 [K02956]
rpsP (JYK04_05998): small subunit ribosomal protein S16 [K02959]
rpsQ (JYK04_05108): small subunit ribosomal protein S17 [K02961]
rpsR1 (JYK04_04367): small subunit ribosomal protein S18 [K02963]
rpsS (JYK04_05103): small subunit ribosomal protein S19 [K02965]
rpsB (JYK04_06059): small subunit ribosomal protein S2 [K02967]
rpsC (JYK04_05105): small subunit ribosomal protein S3 [K02982]
rpsD (JYK04_02163): small subunit ribosomal protein S4 [K02986]
rpsE (JYK04_05116): small subunit ribosomal protein S5 [K02988]
rpsF (JYK04_04369): small subunit ribosomal protein S6 [K02990]
rpsG (JYK04_05086): small subunit ribosomal protein S7 [K02992]
rpsH (JYK04_05113): small subunit ribosomal protein S8 [K02994]
rpsI (JYK04_05132): small subunit ribosomal protein S9 [K02996]
